Malonyl-CoA biosynthesis in Rhodanobacter spathiphylli B39

Class: Lipid metabolism. Proteins placed by automatic annotation (unreviewed entries).

Sub-pathway: malonyl-CoA from acetyl-CoA
Step 1 of 1: biotin carboxylase (EC 6.3.4.14). Genes: UU7_06658 (I4W2U3)
  N(6)-biotinyl-L-lysyl-[protein] + hydrogencarbonate + ATP = N(6)-carboxybiotinyl-L-lysyl-[protein] + ADP + phosphate + H(+) [RHEA:13501]
Step 1 of 1: acetyl-CoA carboxytransferase (EC 2.1.3.15). Genes: accA (UU7_00762, I4W5A6), accD (UU7_02367, I4W677)
  N(6)-carboxybiotinyl-L-lysyl-[protein] + acetyl-CoA = N(6)-biotinyl-L-lysyl-[protein] + malonyl-CoA [RHEA:54728]
